Pathway: C5-Branched dibasic acid metabolism - Echinicola strongylocentroti
KEGG pathway est00660
Organism: Echinicola strongylocentroti (Prokaryotes > Bacteria > Bacteroidota > Echinicola)
Projected from a reference pathway through KEGG orthologs, so not all of it need apply to this organism.
Class: Metabolism > Carbohydrate metabolism

Isoleucine biosynthesis, pyruvate => 2-oxobutanoate (module M00535, complete in this genome):
(1) Pyruvate => (R)-2-Methylmalate. Acetyl-CoA + Pyruvate + H2O <=> (R)-2-Methylmalate + CoA (R07399, EC 2.3.3.21). Catalysed by (R)-citramalate synthase: DN752_15950.
(2) (R)-2-Methylmalate <=> 2-Methylmaleate. (R)-2-Methylmalate <=> 2-Methylmaleate + H2O (R03896, EC 4.2.1.35). Catalysed by 3-isopropylmalate/(R)-2-methylmalate dehydratase large subunit: leuC (DN752_15940); 3-isopropylmalate/(R)-2-methylmalate dehydratase small subunit: leuD (DN752_15945).
(3) 2-Methylmaleate <=> D-erythro-3-Methylmalate. 2-Methylmaleate + H2O <=> D-erythro-3-Methylmalate (R03898, EC 4.2.1.35). Catalysed by 3-isopropylmalate/(R)-2-methylmalate dehydratase large subunit: leuC; 3-isopropylmalate/(R)-2-methylmalate dehydratase small subunit: leuD.
(4) D-erythro-3-Methylmalate <=> 2-Oxobutanoate. 2-Oxobutanoate + CO2 + NADH + H+ <=> D-erythro-3-Methylmalate + NAD+ (R00994, EC 1.1.1.85). Catalysed by 3-isopropylmalate dehydrogenase: leuB (DN752_15955).

Further reactions:
* Pyruvate => (S)-2-Acetolactate. (S)-2-Acetolactate + CO2 <=> 2 Pyruvate (R00226, EC 2.2.1.6). Catalysed by acetolactate synthase I/II/III large subunit: ilvB (DN752_15925); acetolactate synthase I/III small subunit: DN752_15930.
* Itaconate <=> Itaconyl-CoA. ATP + Itaconate + CoA <=> ADP + Orthophosphate + Itaconyl-CoA (R02404, EC 6.2.1.5). Catalysed by succinyl-CoA synthetase alpha subunit: DN752_06645; succinyl-CoA synthetase beta subunit: DN752_21190.

Modules complete in this genome:
* Isoleucine biosynthesis, pyruvate => 2-oxobutanoate (M00535)
